Organism: Rattus norvegicus (translated from human by orthology)

Regulation collected from pathway and interaction resources:
Phosphorylation at Ser4 by Rps6kb2 [PhosphoSite]
Phosphorylation at Ser6 by Rps6kb2 [PhosphoSite, REACH, RLIMS-P, Sparser; PMID 25324306, 29344170]
Phosphorylation at Ser95 by Prkca [SIGNOR; PMID 7727389]
Phosphorylation at Ser192 by Mknk2 [dbPTM; PMID 16111636]
Phosphorylation at Ser199 by Csnk2a1 [KEA, PhosphoSite, phosphoELM; PMID 8451194]; Akt1 [PhosphoSite, SIGNOR, phosphoELM; PMID 18562319]; Prkaca [PhosphoSite, phosphoELM]; Prkx [PhosphoSite, phosphoELM]

Target: Hnrnpa1
Identifier: P04256
Protein name: Heterogeneous nuclear ribonucleoprotein A1